7,8-dihydroneopterin triphosphate biosynthesis in Ascoidea rubescens DSM 1968

Class: Cofactor biosynthesis. Proteins placed by automatic annotation (unreviewed entries).

Other members. Genes: ASCRUDRAFT_80720 (A0A1D2VJ95)
